One subsystem of Path2Models BMID000000142240, a genome-scale metabolic model of Ajellomyces capsulata (strain NAm1 / WU24): 3 reactions and 5 genes.
The model assigns no subsystems; reactions are grouped by the KEGG pathway of their KEGG reaction, so a group may be only a fragment of its pathway. Arrows are two-way because the pipeline did not curate directions.

1. L-Glutamine amidohydrolase, EC 1.4.1.13, 1.4.7.1, 3.5.1.2, 3.5.1.38, 4.3.3.6, 6.3.5.4, 6.3.5.5
   H2O + L-glutamine zwitterion <-> NH4(+) + L-glutamate  (intracellular)
   Genes: HCAG_05070 or HCAG_07028

2. L-glutamate:NAD+ oxidoreductase (deaminating), EC 1.4.1.2, 1.4.1.3, 1.4.1.4
   H2O + NAD(+) + L-glutamate <-> H(+) + NADH(2-) + NH4(+) + 2-oxoglutarate  (intracellular)
   Genes: HCAG_03650 or HCAG_05651 or HCAG_01397

3. L-Glutamate:NADP+ oxidoreductase (deaminating), EC 1.4.1.13, 1.4.1.2, 1.4.1.3, 1.4.1.4
   H2O + NADP(+) + L-glutamate <-> H(+) + NH4(+) + 2-oxoglutarate + NADPH  (intracellular)
   Genes: HCAG_05651 or HCAG_01397 or HCAG_03650

Genes: HCAG_03650, HCAG_05651, HCAG_01397, HCAG_05070, HCAG_07028

Subsystem: D-Glutamine and D-glutamate metabolism